Organism: Jeotgalibaca porci. Proteins placed by automatic annotation (unreviewed entries).

Sub-pathway: D-glyceraldehyde 3-phosphate and glycerone phosphate from D-tagatose 6-phosphate
Step 1 of 2: tagatose-6-phosphate kinase (EC 2.7.1.144). Genes: pfkB (G7058_04045, A0A6G7WGH2)
  D-tagatofuranose 6-phosphate + ATP = D-tagatofuranose 1,6-bisphosphate + ADP + H(+) [RHEA:12420]

Pathway: D-tagatose 6-phosphate degradation (carbohydrate metabolism) in Jeotgalibaca porci.
